A KEGG organism pathway
Organism: Gloeocapsa sp. PCC 7428 (Prokaryotes > Bacteria > Cyanobacteriota > Gloeocapsa)
Derived from the reference map by orthology, which does not show that the pathway is active here.

## Reactions
  di-trans,poly-cis-Undecaprenyl diphosphate => di-trans,poly-cis-Undecaprenyl phosphate. di-trans,poly-cis-Undecaprenyl diphosphate + H2O <=> di-trans,poly-cis-Undecaprenyl phosphate + Orthophosphate (R05627, EC 3.6.1.27). Catalysed by undecaprenyl-diphosphatase: Glo7428_3869.
  UDP-N-acetyl-D-glucosamine + di-trans,poly-cis-Undecaprenyl phosphate => N-Acetyl-alpha-D-glucosaminyl-diphospho-ditrans,octacis-undecaprenol. UDP-N-acetyl-D-glucosamine + di-trans,poly-cis-Undecaprenyl phosphate <=> N-Acetyl-alpha-D-glucosaminyl-diphospho-ditrans,octacis-undecaprenol + UMP (R12859, EC 2.7.8.33). Catalysed by UDP-GlcNAc:undecaprenyl-phosphate/decaprenyl-phosphate GlcNAc-1-phosphate transferase: Glo7428_2938, Glo7428_3208.
  N-Acetyl-alpha-D-glucosaminyl-diphospho-ditrans,octacis-undecaprenol + UDP-N-acetyl-D-mannosamine => N-Acetyl-beta-D-mannosaminyl-(1->4)-N-acetyl-alpha-D-glucosaminyl-diphospho-ditrans,octacis-undecaprenol. UDP-N-acetyl-D-mannosamine + N-Acetyl-alpha-D-glucosaminyl-diphospho-ditrans,octacis-undecaprenol <=> N-Acetyl-beta-D-mannosaminyl-(1->4)-N-acetyl-alpha-D-glucosaminyl-diphospho-ditrans,octacis-undecaprenol + UDP (R06129, EC 2.4.1.187). Catalysed by N-acetylglucosaminyldiphosphoundecaprenol N-acetyl-beta-D-mannosaminyltransferase: Glo7428_0881.

## Other genes on the map
  Glo7428_2733: transcriptional attenuator, LytR family [K01005; EC 2.7.8.-]
  Glo7428_4074: transcriptional attenuator, LytR family [K01005; EC 2.7.8.-]
  Glo7428_2283: glycosyl transferase, WecB/TagA/CpsF family
  Glo7428_2493: glycosyl transferase, WecB/TagA/CpsF family

Name of this pathway: Teichoic acid biosynthesis - Gloeocapsa sp. PCC 7428
KEGG pathway glp00552
Class: Metabolism > Glycan biosynthesis and metabolism
